Pathway: Nicotinate and nicotinamide metabolism - Borreliella lanei
KEGG pathway blan00760
Organism: Borreliella lanei (Prokaryotes > Bacteria > Spirochaetota > Borreliella)
Projected from a reference pathway through KEGG orthologs, so not all of it need apply to this organism.
Class: Metabolism > Metabolism of cofactors and vitamins

[Reactions]
- Nicotinate D-ribonucleotide <=> Deamino-NAD+. ATP + Nicotinate D-ribonucleotide <=> Diphosphate + Deamino-NAD+ (R03005, EC 2.7.7.18). Catalysed by nicotinate-nucleotide adenylyltransferase: nadD (QIA23_04475).
- Deamino-NAD+ => NAD+. ATP + Deamino-NAD+ + L-Glutamine + H2O <=> AMP + Diphosphate + NAD+ + L-Glutamate (R00257, EC 6.3.5.1). Catalysed by NAD+ synthase (glutamine-hydrolysing): nadE (QIA23_03120).
- Nicotinate D-ribonucleotide <=> Nicotinate. Nicotinate D-ribonucleotide + Diphosphate + ADP + Orthophosphate <=> Nicotinate + 5-Phospho-alpha-D-ribose 1-diphosphate + ATP + H2O + H+ (R01724, EC 6.3.4.21). Catalysed by nicotinate phosphoribosyltransferase: QIA23_03730.
- Nicotinamide D-ribonucleotide <=> NAD+. ATP + Nicotinamide D-ribonucleotide <=> Diphosphate + NAD+ (R00137, EC 2.7.7.18). Catalysed by nicotinate-nucleotide adenylyltransferase: nadD.
- NAD+ => NADP+. ATP + NAD+ <=> ADP + NADP+ (R00104, EC 2.7.1.23). Catalysed by NAD+ kinase: QIA23_02065.
